Tetrahydrofolate biosynthesis in Mucilaginibacter gilvus

Class: Cofactor biosynthesis. Proteins placed by automatic annotation (unreviewed entries).

Sub-pathway: 2-amino-4-hydroxy-6-hydroxymethyl-7,8-dihydropteridine diphosphate from 7,8-dihydroneopterin triphosphate
Step 3 of 4: dihydroneopterin aldolase (EC 4.1.2.25). Genes: folB (EPL05_09020, A0A3S3UTN6)
  7,8-dihydroneopterin = 6-hydroxymethyl-7,8-dihydropterin + glycolaldehyde [RHEA:10540]

Sub-pathway: 5,6,7,8-tetrahydrofolate from 7,8-dihydrofolate
Step 1 of 1: dihydrofolate reductase (EC 1.5.1.3). Genes: EPL05_00665 (A0A3S3UXN5)
  (6S)-5,6,7,8-tetrahydrofolate + NADP(+) = 7,8-dihydrofolate + NADPH + H(+) [RHEA:15009]

Not placed at a step:
Other members. Genes: folK (EPL05_00560, A0A3S3WHC1)
